Organism: Desulfurispirillum indicum S5. Proteins placed by automatic annotation (unreviewed entries).

Member: ribonucleoside-diphosphate reductase (EC 1.17.4.1). Genes: Selin_1953 (E6W254)
  a 2'-deoxyribonucleoside 5'-diphosphate + [thioredoxin]-disulfide + H2O = a ribonucleoside 5'-diphosphate + [thioredoxin]-dithiol [RHEA:23252]

Pathway: DNA replication (genetic information processing) in Desulfurispirillum indicum S5.
